Cell Envelope Biosynthesis in Entomoplasma melaleucae ATCC 49191
Subsystem of EMBL GEMs Entomoplasma melaleucae ATCC 49191, a genome-scale metabolic model of Entomoplasma melaleucae ATCC 49191. It holds 15 reactions.
The model file names no subsystems; reactions are grouped by the subsystem or pathway that their identifiers have in BiGG, VMH, KEGG or MetaCyc, so a group may be only a fragment of its pathway.

- Acyl carrier protein + ATP + Tetradecanoate (n-C14:0) → AMP + Myristoyl-ACP (n-C14:0ACP) + Diphosphate in the cytosol. Acyl-[acyl-carrier-protein] synthetase (n-C14:0) (EC 6.2.1.20), no gene assigned.
- Acyl carrier protein + ATP + Hexadecenoate (n-C16:1) → AMP + Cis-hexadec-9-enoyl-[acyl-carrier protein] (n-C16:1) + Diphosphate in the cytosol. Acyl-[acyl-carrier-protein] synthetase  (n-C16:1), no gene assigned.
- Acyl carrier protein + ATP + Octadecenoate (n-C18:1) → AMP + Cis-octadec-11-enoyl-[acyl-carrier protein] (n-C18:1) + Diphosphate in the cytosol. Acyl-[acyl-carrier-protein] synthetase  (n-C18:1), no gene assigned.
- Acyl carrier protein + ATP + Octadecanoate (n-C18:0) → AMP + Octadecanoyl-ACP (n-C18:0ACP) + Diphosphate in the cytosol. Acyl-[acyl-carrier-protein] synthetase  (n-C18:0) (EC 6.2.1.20), no gene assigned.
- Ethanolamine → Acetaldehyde + Ammonium in the cytosol. Ethanolamine ammonia-lyase (EC 4.3.1.7), no gene assigned.
- Dodecanoyl-CoA (n-C12:0CoA) + H2O → CoA + Dodecanoate (n-C12:0) + H+ in the cytosol. Fatty-acid-CoA thioesterase (dodecanoate) (EC 3.1.2.2), no gene assigned.
- Acyl carrier protein + ATP + Dodecanoate (n-C12:0) → AMP + Dodecanoyl-ACP (n-C12:0ACP) + Diphosphate in the cytosol. Acyl-[acyl-carrier-protein] synthetase  (n-C12:0) (EC 6.2.1.), no gene assigned.
- H2O + Palmitoyl-CoA (n-C16:0CoA) → CoA + H+ + Hexadecanoate (n-C16:0) in the cytosol. Fatty-acid-CoA thioesterase (hexadecanoate) (EC 3.1.2.22), no gene assigned.
- Acyl carrier protein + ATP + Hexadecanoate (n-C16:0) → AMP + Palmitoyl-ACP (n-C16:0ACP) + Diphosphate in the cytosol. Acyl-[acyl-carrier-protein] synthetase  (n-C16:0) (EC 6.2.1.20), no gene assigned.
- ATP [cytosol] + CoA [cytosol] + H+ [periplasm] + Tetradecenoate (n-C14:1) [periplasm] → AMP [cytosol] + H+ [cytosol] + Diphosphate [cytosol] + Tetradecenoyl-CoA (n-C14:1CoA) [cytosol]. Fatty-acid-CoA ligase (tetradecenoate transport via vectoral Co-A coupling), no gene assigned.
- H2O + Tetradecenoyl-CoA (n-C14:1CoA) → CoA + H+ + Tetradecenoate (n-C14:1) in the cytosol. Fatty-acid-CoA thioesterase (tetradecenoate), no gene assigned.
- ATP [cytosol] + CoA [cytosol] + H+ [periplasm] + Hexadecenoate (n-C16:1) [periplasm] → AMP [cytosol] + H+ [cytosol] + Hexadecenoyl-CoA (n-C16:1CoA) [cytosol] + Diphosphate [cytosol]. Fatty-acid-CoA ligase (hexadecenoate transport via vectoral Co-A coupling), no gene assigned.
- ATP [cytosol] + CoA [cytosol] + H+ [periplasm] + Octadecanoate (n-C18:0) [periplasm] → AMP [cytosol] + H+ [cytosol] + Diphosphate [cytosol] + Stearoyl-CoA (n-C18:0CoA) [cytosol]. Fatty-acid-CoA ligase (octadecanoate transport via vectoral Co-A coupling), no gene assigned.
- ATP [cytosol] + CoA [cytosol] + H+ [periplasm] + Octadecenoate (n-C18:1) [periplasm] → AMP [cytosol] + H+ [cytosol] + Octadecenoyl-CoA (n-C18:1CoA) [cytosol] + Diphosphate [cytosol]. Fatty-acid-CoA ligase (octadecenoate transport via vectoral Co-A coupling), no gene assigned.
- Undecaprenyl-diphospho-N-acetylmuramoyl-(N-acetylglucosamine)-L-ala-D-glu-meso-2,6-diaminopimeloyl-D-ala-D-ala [cytosol] ⇌ Undecaprenyl-diphospho-N-acetylmuramoyl-(N-acetylglucosamine)-L-ala-D-glu-meso-2,6-diaminopimeloyl-D-ala-D-ala [extracellular space]. PBP substrate translocator, no gene assigned.